Coenzyme metabolism > tetrahydrofolate metabolism > p-aminobenzoate biosynthesis > aminodeoxychorismate synthase
Brassica oleracea, MapMan bin assignment (PLAZA 5.0)

Identifier: 7.5.1.1
Parent bin: Coenzyme metabolism > tetrahydrofolate metabolism > p-aminobenzoate biosynthesis

Genes assigned to this bin (2):
- BolC4t23734H
- BolC4t27333H
